DUMP biosynthesis in Crotophaga sulcirostris

Class: Pyrimidine metabolism. Proteins placed by automatic annotation (unreviewed entries).

Sub-pathway: dUMP from dCTP (dUTP route)
Step 2 of 2: dUTP diphosphatase (EC 3.6.1.23). Genes: Dut (CROSUL_R00078, A0A7K5HEU1)
  dUTP + H2O = dUMP + diphosphate + H(+) [RHEA:10248]
